octanoyl-[acyl-carrier protein] biosynthesis (mitochondria, yeast) in Fistulifera solaris
Subsystem of phaeogem Fistulifera solaris, a genome-scale metabolic model of Fistulifera solaris. It holds 12 reactions and 31 genes.

1. 3-oxoacyl-[acyl-carrier-protein] synthase II (3-OXOACYL-ACP-SYNTH-BASE-RXN)
   an acetyl-[acp] + a malonyl-[acp] + H+ -> a soluble [acyl-carrier protein] + an acetoacetyl-[acp] + CO2  (cytosol)
   Genes: (FisN_14Hh120 and FisN_14Lh120) or (FisN_17Lh243 and FisN_17Hh243) or (FisN_21Hh055 and FisN_21Lh055) or (FisN_17Lh241 and FisN_17Hh241) or (FisN_2Lh489 and FisN_2Hh489)

2. acetoacetyl-[acyl-carrier protein] reductase (RXN-9514)
   an acetoacetyl-[acp] + NADPH + H+ -> a (3R)-3-hydroxybutanoyl-[acp] + NADP+  (cytosol)
   Genes: (FisN_5Lh186 and FisN_5Hh186) or (FisN_28Hh015) or (FisN_16Lh200 and FisN_16Hh200) or (FisN_14Hh092 and FisN_14Lh092) or (FisN_18Lh113 and FisN_28Hh015 and FisN_18Hh113) or (FisN_18Hh060 and FisN_18Lh060) or (FisN_15Lh099 and FisN_15Hh099) or (FisN_25Hh091 and FisN_25Lh091)

3. (3R)-3-hydroxybutanoyl-[acyl-carrier-protein] hydratase (4.2.1.58-RXN)
   a (3R)-3-hydroxybutanoyl-[acp] -> H2O + a (2E)-but-2-enoyl-[acp]  (cytosol)
   Genes: FisN_2Lh227 and FisN_2Hh227

4. crotonyl-[acyl-carrier protein] reductase (NADP) (RXN-9515)
   a (2E)-but-2-enoyl-[acp] + NADPH + H+ -> a butanoyl-[acp] + NADP+  (cytosol)
   Genes: (FisN_1Hu384 and FisN_1Hu383) or (FisN_4Hh108 and FisN_4Lh108)

5. 3-oxo-hexanoyl-[acyl-carrier protein] synthase (RXN-9516)
   a butanoyl-[acp] + a malonyl-[acp] + H+ -> a 3-oxohexanoyl-[acp] + CO2 + a soluble [acyl-carrier protein]  (cytosol)
   Genes: (FisN_14Hh120 and FisN_14Lh120) or (FisN_21Hh055 and FisN_21Lh055) or (FisN_17Lh241 and FisN_17Hh241) or (FisN_17Lh243 and FisN_17Hh243) or (FisN_2Lh489 and FisN_2Hh489)

6. 3-hydroxyhexanoyl-[acyl-carrier protein] reductase (RXN-9518)
   a 3-oxohexanoyl-[acp] + NADPH + H+ -> a (3R)-3-hydroxyhexanoyl-[acp] + NADP+  (cytosol)
   Genes: (FisN_15Lh099 and FisN_15Hh099) or (FisN_16Lh200 and FisN_16Hh200) or (FisN_14Hh092 and FisN_14Lh092) or (FisN_28Hh015) or (FisN_25Hh091 and FisN_25Lh091) or (FisN_5Lh186 and FisN_5Hh186) or (FisN_18Lh113 and FisN_28Hh015 and FisN_18Hh113) or (FisN_18Hh060 and FisN_18Lh060)

7. 3-hydroxyacyl-[acyl-carrier-protein] dehydratase (RXN-9520)
   a (3R)-3-hydroxyhexanoyl-[acp] -> a (2E)-hex-2-enoyl-[acp] + H2O  (cytosol)
   Genes: FisN_2Lh227 and FisN_2Hh227

8. trans hex-2-enoyl-[acp] reductase (RXN-9521)
   a (2E)-hex-2-enoyl-[acp] + NADPH + H+ -> a hexanoyl-[acp] + NADP+  (cytosol)
   Genes: (FisN_1Hu384 and FisN_1Hu383) or (FisN_4Hh108 and FisN_4Lh108)

9. 3-oxo-octanoyl-[acyl-carrier protein] synthase (RXN-9523)
   a hexanoyl-[acp] + a malonyl-[acp] + H+ -> a 3-oxooctanoyl-[acp] + CO2 + a soluble [acyl-carrier protein]  (cytosol)
   Genes: (FisN_21Hh055 and FisN_21Lh055) or (FisN_14Hh120 and FisN_14Lh120) or (FisN_17Lh243 and FisN_17Hh243) or (FisN_2Lh489 and FisN_2Hh489) or (FisN_17Lh241 and FisN_17Hh241)

10. 3-oxo-octanoyl-[acyl-carrier protein] reductase (RXN-9524)
   a 3-oxooctanoyl-[acp] + NADPH + H+ -> a (3R)-3-hydroxyoctanoyl-[acp] + NADP+  (cytosol)
   Genes: (FisN_14Hh092 and FisN_14Lh092) or (FisN_16Lh200 and FisN_16Hh200) or (FisN_5Lh186 and FisN_5Hh186) or (FisN_15Lh099 and FisN_15Hh099) or (FisN_28Hh015) or (FisN_25Hh091 and FisN_25Lh091) or (FisN_18Lh113 and FisN_28Hh015 and FisN_18Hh113) or (FisN_18Hh060 and FisN_18Lh060)

11. 3-hydroxyacyl-[acyl-carrier-protein] dehydratase (4.2.1.59-RXN)
   a (3R)-3-hydroxyoctanoyl-[acp] -> a (2E)-oct-2-enoyl-[acp] + H2O  (cytosol)
   Genes: FisN_2Lh227 and FisN_2Hh227

12. trans oct-2-enoyl-[acyl-carrier protein] reductase (RXN-9526)
   a (2E)-oct-2-enoyl-[acp] + NADPH + H+ -> an octanoyl-[acp] + NADP+  (cytosol)
   Genes: (FisN_1Hu384 and FisN_1Hu383) or (FisN_4Hh108 and FisN_4Lh108)

Genes: FisN_14Hh120, FisN_14Lh120, FisN_17Lh243, FisN_17Hh243, FisN_21Hh055, FisN_21Lh055, FisN_17Lh241, FisN_17Hh241, FisN_2Lh489, FisN_2Hh489, FisN_2Lh227, FisN_2Hh227, FisN_5Lh186, FisN_5Hh186, FisN_28Hh015, FisN_16Lh200, FisN_16Hh200, FisN_14Hh092, FisN_14Lh092, FisN_18Lh113, FisN_18Hh113, FisN_18Hh060, FisN_18Lh060, FisN_15Lh099, FisN_15Hh099, FisN_25Hh091, FisN_25Lh091, FisN_1Hu384, FisN_1Hu383, FisN_4Hh108, FisN_4Lh108